# Secondary metabolism > betaines

Organism: Davidia involucrata
Source: MapMan bin assignment (PLAZA 5.0)

Secondary metabolism > betaines > glycinebetaine biosynthesis (3):
Dinv02661, Dinv41197, Dinv20700

Identifier: 9.3
Parent bin: Secondary metabolism
Child terms with annotated genes: Secondary metabolism > betaines > glycinebetaine biosynthesis (3)
